Target: Rnaseh1
Organism: Rattus norvegicus (translated from human by orthology)
Evidence: text mining, prediction, high-throughput screens or automatic expansion of pathway diagrams; not curated as such by hand
Identifier: Q5BK46
Protein name: Ribonuclease H1

Text-mined or predicted regulation:
1. Transcription factors without a cited paper, each regulates transcription of Rnaseh1: A0A8I5ZMQ8, A6IHU9, E2f4, Egr1, Ets1, Foxp1, Gata3, Hnf4a, Mitf, Tal1, Tfap2c [PAZAR, DoRothEA confidence D]